MapMan bin: Phytohormone action > auxin > transport
Species: Marchantia polymorpha
Database: MapMan bin assignment (PLAZA 5.0)
Identifier: 11.2.4
Parent bin: Phytohormone action > auxin
Child terms with annotated genes: Phytohormone action > auxin > transport > polar auxin transport (6); Phytohormone action > auxin > transport > auxin efflux transporter (PILS) (3); Phytohormone action > auxin > transport > auxin efflux transporter (ABCB19) (3)

Phytohormone action > auxin > transport > polar auxin transport (6):
Mapoly0027s0108, Mapoly0027s0111, Mapoly0027s0112, Mapoly0031s0115, Mapoly0053s0108, Mapoly0089s0050

Phytohormone action > auxin > transport > auxin efflux transporter (PILS) (3):
Mapoly0055s0125 Mapoly0092s0043 Mapoly0134s0020

Phytohormone action > auxin > transport > auxin efflux transporter (ABCB19) (3):
- Mapoly0037s0014
- Mapoly0075s0052
- Mapoly0075s0053
